Pathway: Nitrotoluene degradation - Polaribacter sejongensis
KEGG pathway pun00633
Organism: Polaribacter sejongensis (Prokaryotes > Bacteria > Bacteroidota > Polaribacter)
The steps and any description are KEGG's general ones. This genome's genes are matched to them by orthology.
Class: Metabolism > Xenobiotics biodegradation and metabolism

[Reactions]
Trinitrotoluene => 4-Hydroxylamino-2,6-dinitrotoluene. Trinitrotoluene + 2 NADPH + 2 H+ <=> 4-Hydroxylamino-2,6-dinitrotoluene + 2 NADP+ + H2O (R08014, EC 1.-.-.-). Catalysed by nitroreductase / dihydropteridine reductase: nfsB (NQP51_02095), nfsB (NQP51_02165), nfsB (NQP51_02210); N-ethylmaleimide reductase: NQP51_04675.
Trinitrotoluene => 4-Hydroxylamino-2,6-dinitrotoluene. Trinitrotoluene + 2 NADH + 2 H+ <=> 4-Hydroxylamino-2,6-dinitrotoluene + 2 NAD+ + H2O (R08017, EC 1.-.-.-). Catalysed by nitroreductase / dihydropteridine reductase: nfsB; N-ethylmaleimide reductase: NQP51_04675.
Trinitrotoluene => 2-Hydroxylamino-4,6-dinitrotoluene. Trinitrotoluene + 2 NADH + 2 H+ <=> 2-Hydroxylamino-4,6-dinitrotoluene + 2 NAD+ + H2O (R08042, EC 1.-.-.-). Catalysed by nitroreductase / dihydropteridine reductase: nfsB; N-ethylmaleimide reductase: NQP51_04675.
